Pathway: Butanoate metabolism - Nothobranchius furzeri (turquoise killifish)
KEGG pathway nfu00650
Organism: Nothobranchius furzeri (turquoise killifish) (Eukaryotes > Animals > Fishes > other Teleostei)
Genes are placed on KEGG's reference pathway by orthology. The organism may not use every step.
Class: Metabolism > Carbohydrate metabolism

## GABA (gamma-Aminobutyrate) shunt (module M00027, complete in this genome)
1) L-Glutamate => 4-Aminobutanoate. L-Glutamate <=> 4-Aminobutanoate + CO2 (R00261, EC 4.1.1.15). Catalysed by glutamate decarboxylase: gad2 (107383043), 107384443, gad1 (107390031).
2) 4-Aminobutanoate <=> Succinate semialdehyde. 4-Aminobutanoate + 2-Oxoglutarate <=> Succinate semialdehyde + L-Glutamate (R01648, EC 2.6.1.19). Catalysed by 4-aminobutyrate aminotransferase / (S)-3-amino-2-methylpropionate transaminase: abat (107395607).
3) Succinate semialdehyde => Succinate. Succinate semialdehyde + NAD+ + H2O <=> Succinate + NADH + H+ (R00713, EC 1.2.1.24). Catalysed by succinate-semialdehyde dehydrogenase: aldh5a1 (107379020).

## Ketone body biosynthesis, acetyl-CoA => acetoacetate/3-hydroxybutyrate/acetone (module M00088, partly present)
1) Acetyl-CoA <=> Acetoacetyl-CoA. 2 Acetyl-CoA <=> CoA + Acetoacetyl-CoA (R00238, EC 2.3.1.9). Catalysed by acetyl-CoA C-acetyltransferase: acat2 (107377631), acat1 (107385996).
2) Acetoacetyl-CoA + Acetyl-CoA => (S)-3-Hydroxy-3-methylglutaryl-CoA. (S)-3-Hydroxy-3-methylglutaryl-CoA + CoA <=> Acetyl-CoA + H2O + Acetoacetyl-CoA (R01978, EC 2.3.3.10). Catalysed by hydroxymethylglutaryl-CoA synthase: hmgcs1 (107394923).
3) (S)-3-Hydroxy-3-methylglutaryl-CoA => Acetoacetate + Acetyl-CoA. (S)-3-Hydroxy-3-methylglutaryl-CoA <=> Acetyl-CoA + Acetoacetate (R01360, EC 4.1.3.4). Catalysed by hydroxymethylglutaryl-CoA lyase: hmgcll1 (107375607), hmgcl (107392541).
4) Acetoacetate <=> (R)-3-Hydroxybutanoate. (R)-3-Hydroxybutanoate + NAD+ <=> Acetoacetate + NADH + H+ (R01361, EC 1.1.1.30). Catalysed by 3-hydroxybutyrate dehydrogenase: bdh1 (107382809).
5) From the product of step 3: Acetoacetate => Acetone. Reaction R01366. No gene is listed for this step.

## Further reactions
- Acetoacetate <=> Acetoacetyl-CoA. Succinyl-CoA + Acetoacetate <=> Succinate + Acetoacetyl-CoA (R00410, EC 2.8.3.5). Catalysed by 3-oxoacid CoA-transferase: oxct1a (107394099).
- Acetoacetate => Acetoacetyl-CoA. ATP + Acetoacetate + CoA <=> AMP + Diphosphate + Acetoacetyl-CoA (R01357, EC 6.2.1.16). Catalysed by acetoacetyl-CoA synthetase: aacs (107394326).
- Butanoyl-CoA => Crotonoyl-CoA. Butanoyl-CoA + FAD <=> FADH2 + Crotonoyl-CoA (R01175, EC 1.3.8.1). Catalysed by butyryl-CoA dehydrogenase: acads (107394661).
- Crotonoyl-CoA <=> (S)-3-Hydroxybutanoyl-CoA. (S)-3-Hydroxybutanoyl-CoA <=> Crotonoyl-CoA + H2O (R03026, EC 4.2.1.17). Catalysed by enoyl-CoA hydratase: echs1 (107375617); enoyl-CoA hydratase / 3-hydroxyacyl-CoA dehydrogenase / 3,2-trans-enoyl-CoA isomerase: ehhadh (107390106); enoyl-CoA hydratase / long-chain 3-hydroxyacyl-CoA dehydrogenase: hadhab (107392010).
- (S)-3-Hydroxybutanoyl-CoA <=> Acetoacetyl-CoA. (S)-3-Hydroxybutanoyl-CoA + NAD+ <=> Acetoacetyl-CoA + NADH + H+ (R01975, EC 1.1.1.35). Catalysed by 3-hydroxyacyl-CoA dehydrogenase: hadh (107375321); enoyl-CoA hydratase / 3-hydroxyacyl-CoA dehydrogenase / 3,2-trans-enoyl-CoA isomerase: ehhadh.
- 2-Oxoglutarate => 2-Hydroxyglutarate. 2-Hydroxyglutarate + FAD <=> 2-Oxoglutarate + FADH2 (R03534, EC 1.1.99.2). Catalysed by 2-hydroxyglutarate dehydrogenase: l2hgdh (107391749).

## Modules complete in this genome
- GABA (gamma-Aminobutyrate) shunt (M00027)
